GDP-L-fucose biosynthesis via de novo pathway in Leptospira interrogans serovar Lai str. 56601

Class: Nucleotide-sugar biosynthesis. Proteins placed by automatic annotation (unreviewed entries).

Sub-pathway: GDP-L-fucose from GDP-alpha-D-mannose
Step 2 of 2: GDP-L-fucose synthase (EC 1.1.1.271). Genes: wcaG (LA_1577, Q8F5U0)
  GDP-beta-L-fucose + NADP(+) = GDP-4-dehydro-alpha-D-rhamnose + NADPH + H(+) [RHEA:18885]
